Protein homeostasis > ubiquitin-proteasome system > N-degron pathways > Arg/N-degron pathway > Arg/N-recognin activities
Tarenaya hassleriana, MapMan bin assignment (PLAZA 5.0)

Identifier: 19.2.1.2.2
Parent bin: Protein homeostasis > ubiquitin-proteasome system > N-degron pathways > Arg/N-degron pathway
Child terms with annotated genes: Protein homeostasis > ubiquitin-proteasome system > N-degron pathways > Arg/N-degron pathway > Arg/N-recognin activities > type-I-residues E3 ubiquitin ligase (PRT6) (1); Protein homeostasis > ubiquitin-proteasome system > N-degron pathways > Arg/N-degron pathway > Arg/N-recognin activities > type-II-residues E3 ubiquitin ligase (PRT1) (2)

Protein homeostasis > ubiquitin-proteasome system > N-degron pathways > Arg/N-degron pathway > Arg/N-recognin activities > type-I-residues E3 ubiquitin ligase (PRT6) (1):
THA.LOC104816269

Protein homeostasis > ubiquitin-proteasome system > N-degron pathways > Arg/N-degron pathway > Arg/N-recognin activities > type-II-residues E3 ubiquitin ligase (PRT1) (2):
THA.LOC104808785 THA.LOC104804607
